A KEGG organism pathway
Organism: Deinococcus peraridilitoris (Prokaryotes > Bacteria > Deinococcota > Deinococcus)
Genes are placed on KEGG's reference pathway by orthology. The organism may not use every step.
Only part of this genome's gene assignments is listed here.

Reaction sequence 1 (genes listed for only part of it)
Step 1: L-2-Aminoadipate => LysW-gamma-L-alpha-aminoadipate. L-2-Aminoadipate + alpha-Aminoadipate carrier protein LysW + ATP <=> LysW-gamma-L-alpha-aminoadipate + ADP + Orthophosphate (R09775, EC 6.3.2.43). Catalysed by [lysine-biosynthesis-protein LysW]---L-2-aminoadipate ligase: Deipe_2759.
Step 2: LysW-gamma-L-alpha-aminoadipate => LysW-gamma-L-alpha-aminoadipyl 6-phosphate. LysW-gamma-L-alpha-aminoadipate + ATP <=> LysW-gamma-L-alpha-aminoadipyl 6-phosphate + ADP (R09776, EC 2.7.2.17). Catalysed by [amino group carrier protein]-L-2-aminoadipate/L-glutamate 6-kinase: Deipe_2752.
Step 3: LysW-gamma-L-alpha-aminoadipyl 6-phosphate => LysW-gamma-L-alpha-aminoadipate 6-semialdehyde. Reaction R09777.
Step 4: LysW-gamma-L-alpha-aminoadipate 6-semialdehyde => LysW-gamma-L-lysine. LysW-gamma-L-alpha-aminoadipate 6-semialdehyde + L-Glutamate <=> LysW-gamma-L-lysine + 2-Oxoglutarate (R09778, EC 2.6.1.118). Catalysed by [amino-group carrier protein]-gamma-(L-lysyl/L-ornithyl)-L-glutamate aminotransferase: Deipe_2735.
Step 5: LysW-gamma-L-lysine => L-Lysine. Reaction R09779.

Further reactions
meso-2,6-Diaminoheptanedioate => L-Lysine. meso-2,6-Diaminoheptanedioate <=> L-Lysine + CO2 (R00451, EC 4.1.1.20). Catalysed by diaminopimelate decarboxylase: Deipe_2835.
meso-2,6-Diaminoheptanedioate => UDP-N-acetylmuramoyl-L-alanyl-gamma-D-glutamyl-meso-2,6-diaminopimelate. ATP + UDP-N-acetylmuramoyl-L-alanyl-D-glutamate + meso-2,6-Diaminoheptanedioate <=> ADP + Orthophosphate + UDP-N-acetylmuramoyl-L-alanyl-gamma-D-glutamyl-meso-2,6-diaminopimelate (R02788, EC 6.3.2.13). Catalysed by UDP-N-acetylmuramoyl-L-alanyl-D-glutamate--2,6-diaminopimelate ligase: Deipe_2692.
UDP-N-acetylmuramoyl-L-alanyl-gamma-D-glutamyl-meso-2,6-diaminopimelate => UDP-N-acetylmuramoyl-L-alanyl-D-glutamyl-6-carboxy-L-lysyl-D-alanyl-D-alanine. ATP + UDP-N-acetylmuramoyl-L-alanyl-gamma-D-glutamyl-meso-2,6-diaminopimelate + D-Alanyl-D-alanine <=> ADP + Orthophosphate + UDP-N-acetylmuramoyl-L-alanyl-D-glutamyl-6-carboxy-L-lysyl-D-alanyl-D-alanine (R04617, EC 6.3.2.10). Catalysed by UDP-N-acetylmuramoyl-tripeptide--D-alanyl-D-alanine ligase: Deipe_0192.

The pathway described above: Lysine biosynthesis - Deinococcus peraridilitoris
KEGG pathway dpd00300
Class: Metabolism > Amino acid metabolism

Modules complete in this genome
Lysine biosynthesis, mediated by LysW, 2-aminoadipate => lysine (M00031)
